Organism: Limnobaculum parvum. Proteins placed by automatic annotation (unreviewed entries).

Sub-pathway: 1,4-dihydroxy-2-naphthoate from chorismate
Step 1 of 7: isochorismate synthase (EC 5.4.4.2). Genes: menF (HYN51_15500, A0A2Y9U149)
  chorismate = isochorismate [RHEA:18985]
Step 2 of 7: 2-succinyl-5-enolpyruvyl-6-hydroxy-3-cyclohexene-1-carboxylic-acid synthase (EC 2.2.1.9). Genes: menD (HYN51_15520, A0A2Y9U1Y8)
  isochorismate + 2-oxoglutarate + H(+) = 5-enolpyruvoyl-6-hydroxy-2-succinyl-cyclohex-3-ene-1-carboxylate + CO2 [RHEA:25593]
Step 3 of 7: 2-succinyl-6-hydroxy-2,4-cyclohexadiene-1-carboxylate synthase (EC 4.2.99.20). Genes: menH (HYN51_15525, A0A2Y9U273)
  5-enolpyruvoyl-6-hydroxy-2-succinyl-cyclohex-3-ene-1-carboxylate = (1R,6R)-6-hydroxy-2-succinyl-cyclohexa-2,4-diene-1-carboxylate + pyruvate [RHEA:25597]
Step 4 of 7: o-succinylbenzoate synthase (EC 4.2.1.113). Genes: menC (HYN51_15535, A0A2Y9U1C1)
  (1R,6R)-6-hydroxy-2-succinyl-cyclohexa-2,4-diene-1-carboxylate = 2-succinylbenzoate + H2O [RHEA:10196]
Step 6 of 7: 1,4-dihydroxy-2-naphthoyl-CoA synthase (EC 4.1.3.36). Genes: menB (HYN51_15530, A0A2Y9U1Y3)
  2-succinylbenzoyl-CoA + H(+) = 1,4-dihydroxy-2-naphthoyl-CoA + H2O [RHEA:26562]

Pathway: 1,4-dihydroxy-2-naphthoate biosynthesis (quinol/quinone metabolism) in Limnobaculum parvum.
